1547448.3 (emmamglass/ProbioticsAndWomensHealth): Selenocompound metabolism
Organism: Arachnia rubra
7 reactions and 15 genes.
The model file names no subsystems; reactions are grouped by the subsystem or pathway that their identifiers have in BiGG, VMH, KEGG or MetaCyc, so a group may be only a fragment of its pathway.
Gene identifiers with a prefix, such as ppc:HMPREF9154_3177, appear to be sequence matches in KEGG and can belong to other species.

- Selenite + 3 NADPH + 4 H+ ⇌ Selenide + 3 H2O + 3 NADP in the cytosol. Hydrogen selenide:NADP+ oxidoreductase (EC 1.8.1.-, 1.8.1.9), encoded by ppc:HMPREF9154_3177 or goq:ACH46_10195 or tfa:BW733_11380 or pace:A6070_00600.
- H2O + ATP + Selenide ⇌ Selenophosphate + Phosphate + AMP + H+ in the cytosol. Selenide,Water Dikinase (EC 2.7.9.3), encoded by adi:B5T_01449.
- Methylselenic acid + 2 NADPH + 3 H+ ⇌ Methaneselenol + 2 H2O + 2 NADP in the cytosol. methaneselenol:NADP+ oxidoreductase (EC 1.8.1.9), encoded by ppc:HMPREF9154_3177 or goq:ACH46_10195 or tfa:BW733_11380 or pace:A6070_00600.
- Selenate + ATP ⇌ PPi + Adenylylselenate in the cytosol. ATP:selenate adenylyltransferase (EC 2.7.7.4), encoded by rop:ROP_09870 or nde:NIDE0411 or bju:BJ6T_83700 or pla:Plav_3064 or rpd:RPD_1153.
- O-Phosphorylhomoserine + Selenocysteine ⇌ Phosphate + Selenocystathionine in the cytosol. O-phosphorylhomoserine phosphate-lyase (adding selenocysteine) (EC 2.5.1.48), encoded by tes:BW730_11745.
- Selenocystathionine + H2O ⇌ Selenohomocysteine + NH3 + Pyruvate in the cytosol. Selenocystathionine L-homocysteine-lyase (deaminating) (EC 4.4.1.8), encoded by tez:BKM78_06195 or ppc:HMPREF9154_2862.
- 5-Methyltetrahydropteroyltri-L-glutamate + Selenohomocysteine ⇌ Selenomethionine + Tetrahydropteroyltri-L-glutamate in the cytosol. 5-methyltetrahydropteroyltri-L-glutamate:L-selenohomocysteine Se-methyltransferase (EC 2.1.1.13, 2.1.1.14), encoded by soo:FBF35_04380 or ppc:HMPREF9154_1608.